Leading Strand Synthesis

Organism: Drosophila melanogaster
Source: Reactome R-DME-69109

Inferred computationally, by protein orthology, from the curated human pathway; names of forms and residue numbers follow that pathway's proteins.

Part of: DNA strand elongation
Sub-pathways:
- Polymerase switching

PMID: 7378348, 2175912, 9191022

Participating genes (sub-pathways included) (10): CG8142, Gnf1, PCNA, PolA1, PolA2, Prim1, Prim2, RfC3, RfC38, RfC4